Pathway: Exopolysaccharide biosynthesis - Thermus antranikianii
KEGG pathway tant00543
Organism: Thermus antranikianii (Prokaryotes > Bacteria > Deinococcota > Thermus)
Projected from a reference pathway through KEGG orthologs, so not all of it need apply to this organism.
Class: Metabolism > Glycan biosynthesis and metabolism

[Genes]
- KNN15_07265: undecaprenyl/decaprenyl-phosphate alpha-N-acetylglucosaminyl 1-phosphate transferase [K02851; EC 2.7.8.33, 2.7.8.35]
